Organism: Naematelia encephala. Proteins placed by automatic annotation (unreviewed entries).

Member: deoxyhypusine monooxygenase (EC 1.14.99.29). Genes: LIA1 (BCR39DRAFT_541281, A0A1Y2AV05)
  [eIF5A protein]-deoxyhypusine + AH2 + O2 = [eIF5A protein]-hypusine + A + H2O [RHEA:14101]

Pathway: eIF5A hypusination (protein modification) in Naematelia encephala.
